Organism: Cyanidioschyzon merolae
Source: MapMan bin assignment (Mercator4 X4, Ensembl Plants 39)

CDP-choline pathway (1):
- CYME_CMF133C (ethanolaminephosphotransferase)

Methylation pathway (1):
CYME_CMP111C

Acyl-CoA:lysophosphatidylcholine acyltransferase (1):
- CYME_CMI139C (hypothetical protein)

MapMan bin: Lipid metabolism > glycerolipid synthesis > phosphatidylcholine
Identifier: 5.2.3
Parent bin: Lipid metabolism > glycerolipid synthesis
Child terms with annotated genes: Lipid metabolism > glycerolipid synthesis > phosphatidylcholine > CDP-choline pathway (1); Lipid metabolism > glycerolipid synthesis > phosphatidylcholine > methylation pathway (1); Lipid metabolism > glycerolipid synthesis > phosphatidylcholine > acyl-CoA:lysophosphatidylcholine acyltransferase (1)
